Pathway: Cationic antimicrobial peptide (CAMP) resistance - Rossellomorea aquimaris
KEGG pathway raz01503
Organism: Rossellomorea aquimaris (Prokaryotes > Bacteria > Bacilli > Rossellomorea)
Genes are placed on KEGG's reference pathway by orthology. The organism may not use every step.
Class: Human Diseases > Drug resistance: antimicrobial

## Genes
- cwlD (U9J35_00920): N-acetylmuramoyl-L-alanine amidase CwlD [K01448; EC 3.5.1.28]
- U9J35_11295: N-acetylmuramoyl-L-alanine amidase [K01448; EC 3.5.1.28]
- U9J35_15930: SH3 domain-containing protein [K01448; EC 3.5.1.28]
- U9J35_22040: N-acetylmuramoyl-L-alanine amidase [K01448; EC 3.5.1.28]
- U9J35_14810: L,D-transpeptidase [K19236]
- U9J35_19510: L,D-transpeptidase family protein [K19236]
- U9J35_04670: trypsin-like peptidase domain-containing protein [K04771; EC 3.4.21.107]
- U9J35_08585: efflux RND transporter permease subunit [K18138]
